One subsystem of AGORA2 Schwartzia succinivorans DSM 10502, a genome-scale metabolic model of Schwartzia succinivorans DSM 10502, version 2.01: 7 reactions and 8 genes.

1. Acetyl-CoA:carbon-dioxide ligase (ADP-forming), EC 6.4.1.2
   Acetyl-CoA + Carboxybiotin-carboxyl-carrier protein => Holocarboxylase (biotin covalent bound to Lys residue of apoC) + Malonyl-CoA  (cytosol)
   Genes: BUA83_RS03125 and BUA83_RS03125

2. alcohol dehydrogenase (butanol), EC 1.1.1.-
   butanol + NAD+ <=> Butanal + H+ + NADH  (cytosol)
   Genes: BUA83_RS07015 and unknown gene

3. Lactaldehyde Dehydrogenase, EC 1.2.1.22
   H2O + (S)-lactaldehyde + NAD+ => 2 H+ + L-lactate + NADH  (cytosol)
   Genes: BUA83_RS01150

4. Malic Enzyme (NADP), EC 1.1.1.40
   L-malate + NADP+ => CO2 + NADPH + Pyruvate  (cytosol)
   Genes: BUA83_RS11835

5. Pyruvate-flavodoxin oxidoreductase (EC 1.2.7.-), EC 1.2.7.1
   Acetyl-CoA + CO2 + Reduced ferredoxin <=> CoA + Oxidized ferredoxin + H+ + Pyruvate  (cytosol)
   Genes: BUA83_RS01905

6. Hydroxyacylglutathione Hydrolase, EC 3.1.2.6
   H2O + (R)-S-lactoylglutathionate(1-) => Reduced glutathione + H+ + D-lactate  (cytosol)
   Genes: BUA83_RS04550

7. Lactoylglutathione Lyase, EC 4.4.1.5
   Reduced glutathione + methylglyoxal => (R)-S-lactoylglutathionate(1-)  (cytosol)
   Genes: BUA83_RS01625 or BUA83_RS03645

Subsystem: Pyruvate metabolism